Gut microbiome atlas model msp_1557: Butanoate metabolism
Organism: unclassified Eggerthellaceae (metagenomic species pangenome msp_1557)
3 reactions.
The model file names no subsystems; reactions are grouped by the subsystem or pathway that their identifiers have in BiGG, VMH, KEGG or MetaCyc, so a group may be only a fragment of its pathway.

1. Butanoyl-CoA:orthophosphate butanoyltransferase, EC 2.3.1.19
   Phosphate + H+ + Butyryl-CoA ⇌ CoA + Butanoylphosphate  (cytosol)

2. rxn02768, EC 4.2.1.-
   H2O + Glutaconyl-1-CoA ⇌ 2-Hydroxyglutaryl-CoA  (cytosol)

3. (E)-Glutaconate CoA-transferase, EC 2.8.3.12
   Acetyl-CoA + 2-Hydroxyglutarate ⇌ Acetate + 2-Hydroxyglutaryl-CoA  (cytosol)